# Wnt signaling pathway - Microplitis demolitor
KEGG pathway mdl04310
Organism: Microplitis demolitor (Eukaryotes > Animals > Insects > Hymenoptera)
Projected from a reference pathway through KEGG orthologs, so not all of it need apply to this organism.
Class: Environmental Information Processing > Signal transduction

Wnt proteins are secreted morphogens that are required for basic developmental processes, such as cell-fate specification, progenitor-cell proliferation and the control of asymmetric cell division, in many different species and organs. There are at least three different Wnt pathways: the canonical pathway, the planar cell polarity (PCP) pathway and the Wnt/Ca2+ pathway. In the canonical Wnt pathway, the major effect of Wnt ligand binding to its receptor is the stabilization of cytoplasmic beta-catenin through inhibition of the bea-catenin degradation complex. Beta-catenin is then free to enter the nucleus and activate Wnt-regulated genes through its interaction with TCF (T-cell factor) family transcription factors and concomitant recruitment of coactivators. Planar cell polarity (PCP) signaling leads to the activation of the small GTPases RHOA (RAS homologue gene-family member A) and RAC1, which activate the stress kinase JNK (Jun N-terminal kinase) and ROCK (RHO-associated coiled-coil-containing protein kinase 1) and leads to remodelling of the cytoskeleton and changes in cell adhesion and motility. WNT-Ca2+ signalling is mediated through G proteins and phospholipases and leads to transient increases in cytoplasmic free calcium that subsequently activate the kinase PKC (protein kinase C) and CAMKII (calcium calmodulin mediated kinase II) and the phosphatase calcineurin.

Interactions and regulation (reference wiring, genes placed by orthology):
- por activates Wnt2 group (Wnt2, wg, 103579666 [WNT4], 103571124 [WNT11]).
- Wnt2 group activates fz2/103576922 [FZD1_7] and arr.
- arr binds fz2/103576922 [FZD1_7].
- fz2/103576922 [FZD1_7] acts indirectly on dsh.
- dsh inhibits 103568284 [GSK3B].
- dsh binds CkIIalpha/CkIIbeta.
- 103568284 [GSK3B] inhibits 103569772 [CTNNB1] by phosphorylation.
- 103569772 [CTNNB1] activates 103575344 [TCF7L2].
- 103575344 [TCF7L2] induces expression of Myc, Jra and CycD.
- Notum inhibits Wnt2 group.
- Pka-C1/106693978 [PKA] binds Psn.
- Pka-C1/106693978 [PKA] inhibits 103568284 [GSK3B].
- Pka-C1/106693978 [PKA] phosphorylates 103569772 [CTNNB1].
- Psn activates 103569772 [CTNNB1].
- 103570183 [CSNK1A] binds Axn and 103569772 [CTNNB1].
- Axn binds dsh, 103568284 [GSK3B], 103570571 [APC]/103575404 [APC] and 103569772 [CTNNB1].
- 103570571 [APC]/103575404 [APC] binds 103569772 [CTNNB1] and dsh.
- 103579917 [MAP3K7] phosphorylates nmo.
- nmo inhibits 103575344 [TCF7L2] by phosphorylation.
- Sirt1 inhibits 103569772 [CTNNB1].
- pont binds 103575344 [TCF7L2] and 103569772 [CTNNB1].
- Med activates 103575344 [TCF7L2].
- 103569654 [EP300] binds 103575344 [TCF7L2].
- shf inhibits Wnt2 group.
- 103573665 [APCDD1] inhibits Wnt2 group and arr.
- nkd activates dsh.
- nkd inhibits dsh.
- dsh acts indirectly on Mtl/Rac1/103570558 [RAC1].
- dsh binds Vang and 103579676 [PRICKLE].
- 103579676 [PRICKLE] binds Vang.
- Mtl/Rac1/103570558 [RAC1] activates bsk.
- 103570571 [APC]/103575404 [APC] binds SkpA group (SkpA, 103576604 [SKP1], 103580591 [SKP1], 103580592 [SKP1]).
- SkpA group binds ebi.
- ebi binds 103570571 [APC]/103575404 [APC].
- ebi ubiquitinates 103569772 [CTNNB1].
- 103574424 [SIAH1] binds 103576903 [CACYBP] and 103569772 [CTNNB1].
- 103576903 [CACYBP] binds SkpA group.
- slmb ubiquitinates 103569772 [CTNNB1].
- slmb binds SkpA group.
- SkpA group binds Cul1.
- Cul1 binds Roc1a.
- CtBP inhibits 103575344 [TCF7L2].
- gro/103570133 [GRO]/103570142 [GRO] inhibits 103575344 [TCF7L2].
- p120ctn inhibits 103575344 [TCF7L2].
- Rho1 acts indirectly on bsk.
- Rho1 dissociates from DAAM.
- DAAM binds dsh.
- 103571124 [WNT11] activates fz2/103576922 [FZD1_7].
- fz2/103576922 [FZD1_7] binds dlp, Ror/103571425 [ROR1] and dnt/103574584 [RYK].
- fz2/103576922 [FZD1_7] acts indirectly on Plc21C/103574835 [PLCB]/103578753 [PLCB].
- Plc21C/103574835 [PLCB]/103578753 [PLCB] is linked to CaMKII, 106693816 [PPP3C]/103579881 [PPP3R] and Pkc53E via Calcium cation.

Genes:
- por (103574188): protein-serine O-palmitoleoyltransferase porcupine [K00181; EC 2.3.1.250]
- wg (103578711): protein Wnt-1 [K03209]
- 103579666: protein Wnt-1-like [K00408]
- Wnt2 (103580558): protein Wnt-7b isoform X1 [K00572]
- 103571124: protein Wnt-11-like [K01384]
- Notum (103569506): palmitoleoyl-protein carboxylesterase NOTUM [K19882; EC 3.1.1.98]
- shf (103573146): protein shifted isoform X1 [K01691]
- dally (103576871): division abnormally delayed protein [K02306]
- rk (103570229): lutropin-choriogonadotropic hormone receptor isoform X1 [K08399]
- 103576922: frizzled-2 isoform X1 [K02432]
- fz2 (103575285): frizzled-2-like [K02375]
- arr (103570038): low-density lipoprotein receptor-related protein 6 [K03068]
- 103573665: uncharacterized protein LOC103573665 [K25812]
- dsh (103573211): segment polarity protein dishevelled homolog DVL-3 isoform X1 [K02353]
- CkIIalpha (103568907): casein kinase II subunit alpha isoform X1 [K03097; EC 2.7.11.1]
- CkIIbeta (103580509): casein kinase II subunit beta isoform X1 [K03115]
- nkd (103569542): protein naked cuticle homolog 2 [K03213]
- 103568284: glycogen synthase kinase-3 beta isoform X4 [K03083; EC 2.7.11.26]
- 103569772: armadillo segment polarity protein isoform X1 [K02105]
- Axn (103574084): axin isoform X1 [K02157]
- 103570571: adenomatous polyposis coli homolog [K02085]
- 103575404: uncharacterized protein LOC103575404 isoform X1 [K02085]
- 103570183: casein kinase I isoform alpha isoform X1 [K08957; EC 2.7.11.1]
- 103575344: protein pangolin, isoforms A/H/I/S isoform X1 [K04491]
- Cby (103577739): protein chibby homolog 1 [K23402]
- 103570274: colorectal mutant cancer protein [K26734]
- Sirt1 (103575980): NAD-dependent histone deacetylase Sir2 [K11411; EC 2.3.1.286]
- CtBP (103570017): C-terminal-binding protein isoform X1 [K04496; EC 1.1.1.428]
- 103570133: protein groucho-1 [K04497]
- 103570142: protein groucho-1 isoform X1 [K04497]
- gro (103579893): protein groucho isoform X1 [K04497]
- p120ctn (103572868): catenin delta-2 isoform X1 [K23491]
- 103569654: CREB-binding protein [K04498; EC 2.3.1.48]
- pont (103571265): ruvB-like helicase 1 [K04499; EC 5.6.2.4]
- Med (103571057): mothers against decapentaplegic homolog 4 isoform X1 [K04501]
- Smox (103579049): mothers against decapentaplegic homolog 3 [K23605]
- 103579917: mitogen-activated protein kinase kinase kinase 7-like [K04427; EC 2.7.11.25]
- nmo (103579781): serine/threonine-protein kinase NLK [K04468; EC 2.7.11.24]
- Myc (103572497): transcriptional regulator Myc-B [K04377]
- Jra (103568136): transcription factor AP-1 [K04448]
- CycD (103571676): G1/S-specific cyclin-D2 [K10151]
- Psn (103573950): presenilin-1 isoform X1 [K04505; EC 3.4.23.-]
- Pka-C1 (103574536): cAMP-dependent protein kinase catalytic subunit [K04345; EC 2.7.11.11]
- 106693978: cAMP-dependent protein kinase catalytic subunit-like [K04345; EC 2.7.11.11]
- 103574424: E3 ubiquitin-protein ligase SIAH1 [K04506; EC 2.3.2.27]
- 103576903: calcyclin-binding protein [K04507]
- SkpA (103571198): S-phase kinase-associated protein 1-like [K03094]
- 103576604: E3 ubiquitin ligase complex SCF subunit sconC [K03094]
- 103580591: E3 ubiquitin ligase complex SCF subunit sconC [K03094]
- 103580592: SCF ubiquitin ligase complex protein SKP1a [K03094]
- ebi (103579232): F-box-like/WD repeat-containing protein TBL1XR1 isoform X1 [K04508]
- slmb (103571718): beta-TrCP [K03362]
- Cul1 (103578515): cullin-1 isoform X2 [K03347]
- Roc1a (103578781): RING-box protein 1A [K03868; EC 2.3.2.32]
- stan (103578335): protocadherin-like wing polarity protein stan isoform X2 [K04600]
- Vang (103575134): vang-like protein 1 [K04510]
- 103579676: prickle-like protein 3 isoform X1 [K04511]
- dgo (103573025): ankyrin repeat domain-containing protein 6 [K21435]
- DAAM (103578765): disheveled-associated activator of morphogenesis 1 isoform X2 [K04512]
- Rho1 (103575406): ras-like GTP-binding protein Rho1 isoform X1 [K04513]
- 103570558: ras-like GTP-binding protein RhoL [K04392]
- Mtl (103573262): ras-related C3 botulinum toxin substrate 1 [K04392]
- Rac1 (103573522): ras-related protein Rac1 [K04392]
- bsk (103571069): stress-activated protein kinase JNK [K04440; EC 2.7.11.24]
- dlp (103569348): glypican-6 [K08110]
- Ror (103569945): tyrosine-protein kinase transmembrane receptor Ror isoform X1 [K05122; EC 2.7.10.1]
- 103571425: high affinity nerve growth factor receptor isoform X1 [K05122; EC 2.7.10.1]
- dnt (103574554): tyrosine-protein kinase Dnt [K05128; EC 2.7.10.1]
- 103574584: tyrosine-protein kinase Drl [K05128; EC 2.7.10.1]
- 103574835: 1-phosphatidylinositol 4,5-bisphosphate phosphodiesterase [K05858; EC 3.1.4.11]
- 103578753: 1-phosphatidylinositol 4,5-bisphosphate phosphodiesterase isoform X1 [K05858; EC 3.1.4.11]
- Plc21C (103579025): 1-phosphatidylinositol 4,5-bisphosphate phosphodiesterase classes I and II [K05858; EC 3.1.4.11]
- CaMKII (103575949): calcium/calmodulin-dependent protein kinase type II alpha chain isoform X1 [K04515; EC 2.7.11.17]
- 106693816: serine/threonine-protein phosphatase 2B catalytic subunit 3-like [K04348; EC 3.1.3.16]
- 103579881: calcineurin subunit [K06268]
- Pkc53E (103574703): protein kinase C, brain isozyme isoform X2 [K02677; EC 2.7.11.13]

Compounds on the reference map, across all species:
Calcium cation

Related pathways:
- Ubiquitin mediated proteolysis; TGF-beta signaling pathway
